Organism: Chenopodium quinoa
Source: MapMan bin assignment (PLAZA 5.0)

Genes assigned to this bin (2):
- LOC110718227 (transcription elongation factor TFIIS-like)
- LOC110738695 (transcription elongation factor TFIIS-like)

MapMan bin: RNA biosynthesis > RNA polymerase II-dependent transcription > transcription elongation > TFIIs transcription elongation factor
Identifier: 15.3.5.6
Parent bin: RNA biosynthesis > RNA polymerase II-dependent transcription > transcription elongation
